Nucleotide metabolism > purines > ribonucleotide (RN) anabolism > aminoimidazole RN synthase
Sequoiadendron giganteum, MapMan bin assignment (PLAZA 5.0)

Identifier: 6.1.1.5
Parent bin: Nucleotide metabolism > purines > ribonucleotide (RN) anabolism

Genes assigned to this bin (1):
- SEGI_27039
